Regulon: OBART01G35680 targets (part 1 of 4)
Species: Oryza barthii
Database: PlantRegMap
Method: promoter scan with the factor's binding motif, no further support

Genes with the motif in their promoter (8386):
Adh1 C20ox2 COQ5 EIF6 EPlOBAG00000000029 EPlOBAG00000000076 EPlOBAG00000000088 EPlOBAG00000000093 EPlOBAG00000000095 EPlOBAG00000000097 EPlOBAG00000000205 EPlOBAG00000000226 EPlOBAG00000000227 EPlOBAG00000000228 EPlOBAG00000000229 EPlOBAG00000000231 EPlOBAG00000000233 EPlOBAG00000000235 EPlOBAG00000000238 EPlOBAG00000000239 EPlOBAG00000000240 EPlOBAG00000000245 EPlOBAG00000000251 EPlOBAG00000000253 EPlOBAG00000000257
EPlOBAG00000000259 EPlOBAG00000000263 EPlOBAG00000000295 EPlOBAG00000000296 EPlOBAG00000000321 EPlOBAG00000000359 EPlOBAG00000000380 EPlOBAG00000000387 EPlOBAG00000000404 EPlOBAG00000000406 EPlOBAG00000000409 EPlOBAG00000000412 EPlOBAG00000000415 EPlOBAG00000000421 EPlOBAG00000000430 EPlOBAG00000000438 EPlOBAG00000000439 EPlOBAG00000000441 EPlOBAG00000000445 EPlOBAG00000000448 EPlOBAG00000000473 EPlOBAG00000000483 EPlOBAG00000000492 EPlOBAG00000000507 EPlOBAG00000000521
EPlOBAG00000000568 EPlOBAG00000000582 EPlOBAG00000000604 EPlOBAG00000000612 EPlOBAG00000000679 EPlOBAG00000000712 EPlOBAG00000000808 EPlOBAG00000000815 EPlOBAG00000000817 EPlOBAG00000000882 EPlOBAG00000001045 EPlOBAG00000001095 EPlOBAG00000001235 EPlOBAG00000001287 EPlOBAG00000001299 EPlOBAG00000001333 EPlOBAG00000001410 EPlOBAG00000001416 EPlOBAG00000001438 EPlOBAG00000001459 EPlOBAG00000001508 EPlOBAG00000001547 EPlOBAG00000001558 EPlOBAG00000001580 EPlOBAG00000001691
EPlOBAG00000001735 EPlOBAG00000001872 EPlOBAG00000001889 EPlOBAG00000001916 EPlOBAG00000001957 EPlOBAG00000001959 EPlOBAG00000001973 EPlOBAG00000001989 EPlOBAG00000002113 EPlOBAG00000002151 EPlOBAG00000002198 EPlOBAG00000002199 EPlOBAG00000002245 EPlOBAG00000002260 EPlOBAG00000002265 EPlOBAG00000002298 EPlOBAG00000002322 EPlOBAG00000002325 EPlOBAG00000002330 EPlOBAG00000002333 EPlOBAG00000002367 EPlOBAG00000002403 EPlOBAG00000002407 EPlOBAG00000002410 EPlOBAG00000002420
EPlOBAG00000002445 EPlOBAG00000002488 EPlOBAG00000002506 EPlOBAG00000002539 EPlOBAG00000002547 EPlOBAG00000002549 EPlOBAG00000002556 EPlOBAG00000002562 EPlOBAG00000002568 EPlOBAG00000002574 EPlOBAG00000002581 EPlOBAG00000002605 EPlOBAG00000002653 EPlOBAG00000002684 EPlOBAG00000002704 EPlOBAG00000002709 EPlOBAG00000002720 EPlOBAG00000002736 EPlOBAG00000002740 EPlOBAG00000002743 EPlOBAG00000002764 EPlOBAG00000002778 EPlOBAG00000002802 EPlOBAG00000002805 EPlOBAG00000002812
GATB LSM4 LSM5 LSM8 MCM7 MED10 MED18 MED20 MED4 MED6 MENG MLO MOCS3 NBP35 OBART01G00030 OBART01G00100 OBART01G00150 OBART01G00160 OBART01G00220 OBART01G00250 OBART01G00310 OBART01G00320 OBART01G00380 OBART01G00470 OBART01G00520
OBART01G00530 OBART01G00610 OBART01G00640 OBART01G00670 OBART01G00730 OBART01G00750 OBART01G00770 OBART01G00810 OBART01G00870 OBART01G00890 OBART01G00940 OBART01G00950 OBART01G00970 OBART01G00980 OBART01G01160 OBART01G01190 OBART01G01220 OBART01G01340 OBART01G01470 OBART01G01480 OBART01G01510 OBART01G01530 OBART01G01550 OBART01G01580 OBART01G01610
OBART01G01690 OBART01G01710 OBART01G01760 OBART01G01770 OBART01G01800 OBART01G01820 OBART01G01850 OBART01G01950 OBART01G01970 OBART01G02030 OBART01G02160 OBART01G02290 OBART01G02360 OBART01G02370 OBART01G02440 OBART01G02460 OBART01G02500 OBART01G02540 OBART01G02590 OBART01G02640 OBART01G02680 OBART01G02690 OBART01G02780 OBART01G02800 OBART01G02810
OBART01G02840 OBART01G02890 OBART01G02940 OBART01G02990 OBART01G03000 OBART01G03070 OBART01G03080 OBART01G03090 OBART01G03140 OBART01G03150 OBART01G03180 OBART01G03190 OBART01G03330 OBART01G03350 OBART01G03390 OBART01G03400 OBART01G03430 OBART01G03440 OBART01G03510 OBART01G03520 OBART01G03580 OBART01G03690 OBART01G03700 OBART01G03710 OBART01G03810
OBART01G03820 OBART01G03840 OBART01G03870 OBART01G03880 OBART01G03940 OBART01G03960 OBART01G04020 OBART01G04100 OBART01G04130 OBART01G04140 OBART01G04150 OBART01G04160 OBART01G04170 OBART01G04200 OBART01G04310 OBART01G04400 OBART01G04410 OBART01G04450 OBART01G04480 OBART01G04500 OBART01G04510 OBART01G04590 OBART01G04630 OBART01G04680 OBART01G04760
OBART01G04780 OBART01G04800 OBART01G04810 OBART01G04830 OBART01G04860 OBART01G04870 OBART01G04930 OBART01G04950 OBART01G04970 OBART01G05000 OBART01G05040 OBART01G05070 OBART01G05080 OBART01G05100 OBART01G05140 OBART01G05190 OBART01G05200 OBART01G05210 OBART01G05220 OBART01G05230 OBART01G05270 OBART01G05290 OBART01G05340 OBART01G05350 OBART01G05370
OBART01G05430 OBART01G05460 OBART01G05470 OBART01G05490 OBART01G05500 OBART01G05530 OBART01G05550 OBART01G05580 OBART01G05590 OBART01G05610 OBART01G05670 OBART01G05700 OBART01G05710 OBART01G05730 OBART01G05740 OBART01G05750 OBART01G05780 OBART01G05810 OBART01G05890 OBART01G05900 OBART01G05910 OBART01G05940 OBART01G05980 OBART01G06000 OBART01G06040
OBART01G06060 OBART01G06100 OBART01G06120 OBART01G06170 OBART01G06180 OBART01G06200 OBART01G06220 OBART01G06280 OBART01G06330 OBART01G06350 OBART01G06370 OBART01G06380 OBART01G06390 OBART01G06400 OBART01G06410 OBART01G06420 OBART01G06460 OBART01G06490 OBART01G06500 OBART01G06540 OBART01G06580 OBART01G06600 OBART01G06630 OBART01G06690 OBART01G06700
OBART01G06720 OBART01G06730 OBART01G06780 OBART01G06820 OBART01G06840 OBART01G06930 OBART01G06950 OBART01G07040 OBART01G07060 OBART01G07120 OBART01G07220 OBART01G07360 OBART01G07430 OBART01G07480 OBART01G07510 OBART01G07550 OBART01G07600 OBART01G07660 OBART01G07770 OBART01G07780 OBART01G07810 OBART01G07900 OBART01G07920 OBART01G08020 OBART01G08050
OBART01G08070 OBART01G08080 OBART01G08120 OBART01G08130 OBART01G08140 OBART01G08170 OBART01G08190 OBART01G08250 OBART01G08260 OBART01G08320 OBART01G08340 OBART01G08360 OBART01G08410 OBART01G08460 OBART01G08480 OBART01G08560 OBART01G08580 OBART01G08620 OBART01G08680 OBART01G08700 OBART01G08760 OBART01G08770 OBART01G08790 OBART01G08820 OBART01G08830
OBART01G08850 OBART01G08880 OBART01G08890 OBART01G08900 OBART01G08930 OBART01G08980 OBART01G09010 OBART01G09020 OBART01G09060 OBART01G09090 OBART01G09130 OBART01G09140 OBART01G09160 OBART01G09170 OBART01G09180 OBART01G09230 OBART01G09240 OBART01G09250 OBART01G09280 OBART01G09290 OBART01G09310 OBART01G09460 OBART01G09520 OBART01G09550 OBART01G09610
OBART01G09640 OBART01G09710 OBART01G09740 OBART01G09760 OBART01G09840 OBART01G09890 OBART01G09910 OBART01G09920 OBART01G10010 OBART01G10040 OBART01G10110 OBART01G10150 OBART01G10200 OBART01G10260 OBART01G10270 OBART01G10330 OBART01G10430 OBART01G10450 OBART01G10480 OBART01G10490 OBART01G10510 OBART01G10550 OBART01G10570 OBART01G10640 OBART01G10650
OBART01G10660 OBART01G10740 OBART01G10840 OBART01G10850 OBART01G10890 OBART01G10900 OBART01G10910 OBART01G10930 OBART01G10950 OBART01G10990 OBART01G11000 OBART01G11030 OBART01G11070 OBART01G11080 OBART01G11110 OBART01G11130 OBART01G11140 OBART01G11150 OBART01G11160 OBART01G11190 OBART01G11260 OBART01G11280 OBART01G11330 OBART01G11350 OBART01G11380
OBART01G11390 OBART01G11440 OBART01G11470 OBART01G11480 OBART01G11530 OBART01G11550 OBART01G11580 OBART01G11590 OBART01G11650 OBART01G11680 OBART01G11720 OBART01G11920 OBART01G12100 OBART01G12130 OBART01G12140 OBART01G12200 OBART01G12290 OBART01G12320 OBART01G12390 OBART01G12450 OBART01G12460 OBART01G12500 OBART01G12510 OBART01G12590 OBART01G12670
OBART01G12710 OBART01G12720 OBART01G12730 OBART01G12780 OBART01G12840 OBART01G12850 OBART01G12870 OBART01G12900 OBART01G13010 OBART01G13040 OBART01G13070 OBART01G13110 OBART01G13150 OBART01G13160 OBART01G13180 OBART01G13200 OBART01G13240 OBART01G13360 OBART01G13420 OBART01G13450 OBART01G13470 OBART01G13660 OBART01G13720 OBART01G13730 OBART01G13750
OBART01G13810 OBART01G13820 OBART01G13840 OBART01G13850 OBART01G13870 OBART01G13890 OBART01G13910 OBART01G13920 OBART01G13930 OBART01G13950 OBART01G13970 OBART01G13980 OBART01G14040 OBART01G14170 OBART01G14320 OBART01G14470 OBART01G14480 OBART01G14490 OBART01G14560 OBART01G14650 OBART01G14670 OBART01G15000 OBART01G15030 OBART01G15110 OBART01G15160
OBART01G15200 OBART01G15210 OBART01G15300 OBART01G15320 OBART01G15420 OBART01G15470 OBART01G15500 OBART01G15550 OBART01G15720 OBART01G15740 OBART01G15760 OBART01G15920 OBART01G15970 OBART01G15990 OBART01G16000 OBART01G16050 OBART01G16070 OBART01G16210 OBART01G16240 OBART01G16260 OBART01G16270 OBART01G16340 OBART01G16350 OBART01G16460 OBART01G16540
OBART01G16600 OBART01G16610 OBART01G16720 OBART01G16760 OBART01G16860 OBART01G17080 OBART01G17140 OBART01G17170 OBART01G17180 OBART01G17210 OBART01G17250 OBART01G17340 OBART01G17370 OBART01G17460 OBART01G17480 OBART01G17500 OBART01G17520 OBART01G17540 OBART01G17610 OBART01G17750 OBART01G17880 OBART01G17900 OBART01G17910 OBART01G17950 OBART01G18060
OBART01G18070 OBART01G18140 OBART01G18170 OBART01G18270 OBART01G18350 OBART01G18460 OBART01G18540 OBART01G18620 OBART01G18640 OBART01G18770 OBART01G18780 OBART01G18810 OBART01G18820 OBART01G18830 OBART01G18900 OBART01G18910 OBART01G18950 OBART01G18960 OBART01G18980 OBART01G19020 OBART01G19030 OBART01G19040 OBART01G19070 OBART01G19090 OBART01G19130
OBART01G19140 OBART01G19170 OBART01G19200 OBART01G19220 OBART01G19230 OBART01G19260 OBART01G19300 OBART01G19330 OBART01G19420 OBART01G19430 OBART01G19480 OBART01G19510 OBART01G19520 OBART01G19570 OBART01G19650 OBART01G19750 OBART01G19870 OBART01G19880 OBART01G19950 OBART01G20010 OBART01G20080 OBART01G20090 OBART01G20140 OBART01G20160 OBART01G20170
OBART01G20180 OBART01G20190 OBART01G20230 OBART01G20280 OBART01G20330 OBART01G20390 OBART01G20520 OBART01G20570 OBART01G20620 OBART01G20650 OBART01G20710 OBART01G20720 OBART01G20770 OBART01G20790 OBART01G20820 OBART01G21000 OBART01G21060 OBART01G21070 OBART01G21110 OBART01G21120 OBART01G21130 OBART01G21140 OBART01G21160 OBART01G21200 OBART01G21230
OBART01G21240 OBART01G21260 OBART01G21300 OBART01G21310 OBART01G21330 OBART01G21440 OBART01G21470 OBART01G21620 OBART01G21640 OBART01G21660 OBART01G21980 OBART01G21990 OBART01G22010 OBART01G22020 OBART01G22110 OBART01G22120 OBART01G22130 OBART01G22150 OBART01G22230 OBART01G22290 OBART01G22310 OBART01G22360 OBART01G22390 OBART01G22420 OBART01G22470
OBART01G22480 OBART01G22560 OBART01G22610 OBART01G22670 OBART01G22710 OBART01G22720 OBART01G22730 OBART01G22770 OBART01G22790 OBART01G22860 OBART01G22920 OBART01G23020 OBART01G23030 OBART01G23050 OBART01G23110 OBART01G23170 OBART01G23210 OBART01G23240 OBART01G23260 OBART01G23300 OBART01G23350 OBART01G23360 OBART01G23430 OBART01G23440 OBART01G23490
OBART01G23650 OBART01G23660 OBART01G23680 OBART01G23730 OBART01G23790 OBART01G23800 OBART01G23810 OBART01G23860 OBART01G24000 OBART01G24080 OBART01G24170 OBART01G24210 OBART01G24390 OBART01G24530 OBART01G24570 OBART01G24580 OBART01G24600 OBART01G24630 OBART01G24660 OBART01G24690 OBART01G24710 OBART01G24730 OBART01G24760 OBART01G24860 OBART01G24900
OBART01G24920 OBART01G25010 OBART01G25040 OBART01G25100 OBART01G25120 OBART01G25170 OBART01G25190 OBART01G25230 OBART01G25330 OBART01G25410 OBART01G25420 OBART01G25460 OBART01G25500 OBART01G25550 OBART01G25620 OBART01G25650 OBART01G25720 OBART01G25780 OBART01G25890 OBART01G25910 OBART01G26000 OBART01G26070 OBART01G26090 OBART01G26140 OBART01G26150
OBART01G26230 OBART01G26270 OBART01G26290 OBART01G26440 OBART01G26560 OBART01G26590 OBART01G26600 OBART01G26670 OBART01G26740 OBART01G26820 OBART01G26840 OBART01G26890 OBART01G26950 OBART01G26960 OBART01G26990 OBART01G27070 OBART01G27170 OBART01G27200 OBART01G27340 OBART01G27360 OBART01G27390 OBART01G27400 OBART01G27430 OBART01G27450 OBART01G27500
OBART01G27560 OBART01G27640 OBART01G27940 OBART01G27980 OBART01G28070 OBART01G28110 OBART01G28150 OBART01G28210 OBART01G28250 OBART01G28270 OBART01G28320 OBART01G28330 OBART01G28510 OBART01G28670 OBART01G28750 OBART01G28780 OBART01G28860 OBART01G28900 OBART01G28950 OBART01G29030 OBART01G29150 OBART01G29190 OBART01G29240 OBART01G29270 OBART01G29290
OBART01G29380 OBART01G29410 OBART01G29450 OBART01G29510 OBART01G29520 OBART01G29540 OBART01G29560 OBART01G29640 OBART01G29650 OBART01G29690 OBART01G29740 OBART01G29810 OBART01G29820 OBART01G29850 OBART01G29930 OBART01G29940 OBART01G29970 OBART01G29990 OBART01G30130 OBART01G30140 OBART01G30220 OBART01G30240 OBART01G30260 OBART01G30270 OBART01G30340
OBART01G30400 OBART01G30500 OBART01G30590 OBART01G30710 OBART01G30740 OBART01G30810 OBART01G30850 OBART01G30870 OBART01G30930 OBART01G30940 OBART01G30950 OBART01G30970 OBART01G30990 OBART01G31010 OBART01G31030 OBART01G31070 OBART01G31080 OBART01G31090 OBART01G31120 OBART01G31130 OBART01G31150 OBART01G31190 OBART01G31210 OBART01G31220 OBART01G31330
OBART01G31340 OBART01G31380 OBART01G31390 OBART01G31420 OBART01G31550 OBART01G31680 OBART01G31780 OBART01G31890 OBART01G31900 OBART01G31910 OBART01G31930 OBART01G32040 OBART01G32100 OBART01G32190 OBART01G32210 OBART01G32220 OBART01G32250 OBART01G32260 OBART01G32330 OBART01G32430 OBART01G32450 OBART01G32490 OBART01G32510 OBART01G32580 OBART01G32630
OBART01G32660 OBART01G32710 OBART01G32720 OBART01G32730 OBART01G32760 OBART01G32820 OBART01G32850 OBART01G32880 OBART01G32900 OBART01G32980 OBART01G33000 OBART01G33060 OBART01G33100 OBART01G33160 OBART01G33190 OBART01G33290 OBART01G33320 OBART01G33330 OBART01G33380 OBART01G33400 OBART01G33410 OBART01G33430 OBART01G33470 OBART01G33490 OBART01G33660
OBART01G33680 OBART01G33710 OBART01G33720 OBART01G33760 OBART01G33860 OBART01G33870 OBART01G34050 OBART01G34110 OBART01G34140 OBART01G34190 OBART01G34200 OBART01G34280 OBART01G34290 OBART01G34300 OBART01G34310 OBART01G34340 OBART01G34390 OBART01G34470 OBART01G34480 OBART01G34500 OBART01G34510 OBART01G34530 OBART01G34560 OBART01G34570 OBART01G34590
OBART01G34620 OBART01G34680 OBART01G34740 OBART01G34760 OBART01G34990 OBART01G35000 OBART01G35180 OBART01G35250 OBART01G35270 OBART01G35360 OBART01G35400 OBART01G35490 OBART01G35530 OBART01G35590 OBART01G35670 OBART01G35720 OBART01G35820 OBART01G35840 OBART01G35880 OBART01G35910 OBART01G35930 OBART01G36000 OBART01G36070 OBART01G36080 OBART01G36120
OBART01G36150 OBART01G36160 OBART01G36220 OBART01G36290 OBART01G36300 OBART01G36340 OBART01G36350 OBART01G36390 OBART01G36410 OBART01G36430 OBART01G36450 OBART01G36530 OBART01G36570 OBART01G36650 OBART01G36670 OBART01G36700 OBART01G36880 OBART01G36890 OBART01G36920 OBART01G36950 OBART01G36960 OBART01G37010 OBART01G37040 OBART01G37140 OBART01G37150
OBART01G37200 OBART01G37230 OBART01G37390 OBART01G37450 OBART01G37500 OBART01G37640 OBART01G37830 OBART01G37840 OBART01G37900 OBART01G37910 OBART01G37930 OBART01G37950 OBART01G38060 OBART01G38090 OBART01G38140 OBART01G38180 OBART01G38210 OBART01G38230 OBART01G38350 OBART01G38490 OBART01G38520 OBART01G38540 OBART01G38580 OBART01G38590 OBART01G38650
OBART01G38670 OBART01G38680 OBART01G38740 OBART01G38750 OBART01G38800 OBART01G38850 OBART01G38860 OBART01G38870 OBART01G38910 OBART01G38920 OBART01G38930 OBART01G39000 OBART01G39070 OBART01G39130 OBART01G39270 OBART01G39310 OBART01G39360 OBART01G39470 OBART01G39530 OBART01G39620 OBART01G39630 OBART01G39670 OBART01G39690 OBART01G39720 OBART01G39770
OBART01G39780 OBART01G39790 OBART01G39820 OBART01G39940 OBART01G39960 OBART01G40070 OBART01G40090 OBART01G40210 OBART01G40270 OBART01G40340 OBART01G40360 OBART01G40390 OBART01G40400 OBART01G40410 OBART01G40480 OBART01G40520 OBART01G40530 OBART01G40560 OBART01G40660 OBART01G40670 OBART01G40680 OBART01G40700 OBART01G40710 OBART01G40730 OBART01G40740
OBART01G40760 OBART01G40770 OBART01G40800 OBART01G40880 OBART01G40900 OBART01G40910 OBART01G40930 OBART01G41030 OBART01G41070 OBART01G41080 OBART01G41120 OBART01G41140 OBART01G41270 OBART01G41300 OBART01G41370 OBART01G41430 OBART01G41440 OBART01G41450 OBART01G41460 OBART01G41510 OBART01G41530 OBART01G41660 OBART01G41670 OBART01G41680 OBART01G41700
OBART01G41710 OBART01G41720 OBART01G41770 OBART01G41780 OBART01G41800 OBART01G41830 OBART01G41870 OBART01G41890 OBART01G41900 OBART01G41910 OBART01G41920 OBART01G41950 OBART01G42090 OBART01G42150 OBART01G42190 OBART01G42230 OBART01G42280 OBART01G42320 OBART01G42350 OBART01G42370 OBART01G42380 OBART01G42410 OBART01G42440 OBART01G42450 OBART01G42460
OBART01G42480 OBART01G42490 OBART01G42520 OBART01G42590 OBART01G42600 OBART01G42620 OBART01G42630 OBART01G42650 OBART01G42660 OBART01G42670 OBART01G42700 OBART01G42710 OBART01G42720 OBART01G42820 OBART01G42850 OBART01G42900 OBART01G42920 OBART01G42990 OBART01G43020 OBART01G43070 OBART01G43120 OBART01G43130 OBART01G43140 OBART01G43200 OBART01G43260
OBART01G43290 OBART01G43320 OBART01G43330 OBART01G43510 OBART01G43540 OBART01G43560 OBART01G43590 OBART01G43600 OBART01G43630 OBART01G43640 OBART01G43660 OBART01G43760 OBART01G43810 OBART01G43820 OBART01G43930 OBART01G43950 OBART01G43960 OBART01G43970 OBART01G43980 OBART01G44010 OBART01G44030 OBART01G44050 OBART01G44100 OBART01G44130 OBART01G44140
OBART01G44180 OBART01G44200 OBART01G44230 OBART01G44320 OBART01G44330 OBART01G44340 OBART01G44390 OBART01G44420 OBART01G44500 OBART01G44510 OBART01G44540 OBART01G44580 OBART01G44680 OBART01G44690 OBART01G44700 OBART01G44730 OBART01G44760 OBART01G44790 OBART01G44800 OBART01G44810 OBART01G44820 OBART01G44850 OBART01G44960 OBART01G44970 OBART01G44990
OBART01G45000 OBART01G45070 OBART01G45120 OBART01G45170 OBART01G45180 OBART01G45190 OBART01G45210 OBART01G45240 OBART01G45260 OBART01G45340 OBART01G45430 OBART01G45450 OBART01G45470 OBART01G45570 OBART01G45580 OBART01G45620 OBART01G45660 OBART01G45670 OBART01G45800 OBART01G45870 OBART01G45930 OBART02G00020 OBART02G00060 OBART02G00080 OBART02G00140
OBART02G00150 OBART02G00170 OBART02G00200 OBART02G00240 OBART02G00260 OBART02G00310 OBART02G00340 OBART02G00400 OBART02G00420 OBART02G00460 OBART02G00510 OBART02G00530 OBART02G00580 OBART02G00590 OBART02G00640 OBART02G00670 OBART02G00690 OBART02G00720 OBART02G00730 OBART02G00740 OBART02G00750 OBART02G00760 OBART02G00770 OBART02G00810 OBART02G00830
OBART02G00880 OBART02G00890 OBART02G00900 OBART02G00980 OBART02G01020 OBART02G01040 OBART02G01070 OBART02G01090 OBART02G01100 OBART02G01120 OBART02G01130 OBART02G01180 OBART02G01200 OBART02G01220 OBART02G01250 OBART02G01260 OBART02G01300 OBART02G01380 OBART02G01430 OBART02G01470 OBART02G01500 OBART02G01580 OBART02G01590 OBART02G01700 OBART02G01730
OBART02G01740 OBART02G01750 OBART02G01760 OBART02G01770 OBART02G01780 OBART02G01870 OBART02G01890 OBART02G01920 OBART02G01930 OBART02G01940 OBART02G01960 OBART02G01970 OBART02G01980 OBART02G02110 OBART02G02150 OBART02G02200 OBART02G02210 OBART02G02220 OBART02G02230 OBART02G02240 OBART02G02260 OBART02G02270 OBART02G02290 OBART02G02390 OBART02G02410
OBART02G02430 OBART02G02440 OBART02G02480 OBART02G02490 OBART02G02500 OBART02G02510 OBART02G02540 OBART02G02570 OBART02G02580 OBART02G02620 OBART02G02640 OBART02G02660 OBART02G02760 OBART02G02830 OBART02G02860 OBART02G02870 OBART02G02910 OBART02G02980 OBART02G03050 OBART02G03060 OBART02G03070 OBART02G03150 OBART02G03160 OBART02G03180 OBART02G03210
OBART02G03220 OBART02G03280 OBART02G03290 OBART02G03320 OBART02G03390 OBART02G03400 OBART02G03410 OBART02G03420 OBART02G03440 OBART02G03460 OBART02G03470 OBART02G03530 OBART02G03540 OBART02G03550 OBART02G03710 OBART02G03740 OBART02G03780 OBART02G03830 OBART02G03860 OBART02G03940 OBART02G03960 OBART02G03990 OBART02G04000 OBART02G04010 OBART02G04030
OBART02G04040 OBART02G04090 OBART02G04120 OBART02G04130 OBART02G04240 OBART02G04420 OBART02G04460 OBART02G04470 OBART02G04480 OBART02G04490 OBART02G04510 OBART02G04530 OBART02G04540 OBART02G04560 OBART02G04570 OBART02G04610 OBART02G04630 OBART02G04650 OBART02G04790 OBART02G04800 OBART02G04940 OBART02G04960 OBART02G04980 OBART02G05080 OBART02G05150
OBART02G05180 OBART02G05200 OBART02G05220 OBART02G05260 OBART02G05270 OBART02G05370 OBART02G05440 OBART02G05500 OBART02G05530 OBART02G05580 OBART02G05600 OBART02G05640 OBART02G05720 OBART02G05760 OBART02G05770 OBART02G05780 OBART02G05800 OBART02G05810 OBART02G05820 OBART02G05840 OBART02G05860 OBART02G05880 OBART02G05900 OBART02G05940 OBART02G05950
OBART02G06010 OBART02G06020 OBART02G06030 OBART02G06050 OBART02G06060 OBART02G06100 OBART02G06190 OBART02G06210 OBART02G06220 OBART02G06230 OBART02G06240 OBART02G06300 OBART02G06330 OBART02G06360 OBART02G06510 OBART02G06550 OBART02G06560 OBART02G06600 OBART02G06700 OBART02G06800 OBART02G06810 OBART02G06830 OBART02G06850 OBART02G06890 OBART02G06900
OBART02G06910 OBART02G06970 OBART02G06980 OBART02G07010 OBART02G07030 OBART02G07040 OBART02G07080 OBART02G07130 OBART02G07150 OBART02G07220 OBART02G07250 OBART02G07320 OBART02G07340 OBART02G07400 OBART02G07480 OBART02G07520 OBART02G07540 OBART02G07550 OBART02G07560 OBART02G07570 OBART02G07590 OBART02G07600 OBART02G07620 OBART02G07660 OBART02G07720
OBART02G07780 OBART02G07790 OBART02G07800 OBART02G07810 OBART02G07820 OBART02G07860 OBART02G07880 OBART02G07890 OBART02G07920 OBART02G07960 OBART02G07970 OBART02G07980 OBART02G08000 OBART02G08040 OBART02G08070 OBART02G08100 OBART02G08110 OBART02G08160 OBART02G08170 OBART02G08240 OBART02G08280 OBART02G08330 OBART02G08530 OBART02G08630 OBART02G08680
OBART02G08710 OBART02G08820 OBART02G08850 OBART02G08880 OBART02G08930 OBART02G08950 OBART02G09000 OBART02G09010 OBART02G09060 OBART02G09210 OBART02G09260 OBART02G09270 OBART02G09280 OBART02G09350 OBART02G09360 OBART02G09380 OBART02G09420 OBART02G09520 OBART02G09540 OBART02G09640 OBART02G09660 OBART02G09680 OBART02G09720 OBART02G09740 OBART02G09830
OBART02G09900 OBART02G09920 OBART02G09930 OBART02G09980 OBART02G10010 OBART02G10020 OBART02G10120 OBART02G10180 OBART02G10270 OBART02G10300 OBART02G10330 OBART02G10340 OBART02G10360 OBART02G10400 OBART02G10410 OBART02G10470 OBART02G10520 OBART02G10530 OBART02G10550 OBART02G10560 OBART02G10580 OBART02G10590 OBART02G10600 OBART02G10670 OBART02G10730
OBART02G10740 OBART02G10750 OBART02G10770 OBART02G10840 OBART02G10850 OBART02G10960 OBART02G11010 OBART02G11070 OBART02G11110 OBART02G11160 OBART02G11210 OBART02G11320 OBART02G11330 OBART02G11350 OBART02G11390 OBART02G11450 OBART02G11470 OBART02G11490 OBART02G11500 OBART02G11510 OBART02G11530 OBART02G11540 OBART02G11550 OBART02G11560 OBART02G11580
OBART02G11600 OBART02G11780 OBART02G11830 OBART02G11870 OBART02G11980 OBART02G11990 OBART02G12060 OBART02G12090 OBART02G12180 OBART02G12260 OBART02G12290 OBART02G12310 OBART02G12350 OBART02G12470 OBART02G12490 OBART02G12680 OBART02G12710 OBART02G12730 OBART02G12780 OBART02G12810 OBART02G12820 OBART02G12860 OBART02G12950 OBART02G13000 OBART02G13010
OBART02G13020 OBART02G13030 OBART02G13080 OBART02G13110 OBART02G13130 OBART02G13140 OBART02G13170 OBART02G13230 OBART02G13240 OBART02G13270 OBART02G13320 OBART02G13330 OBART02G13380 OBART02G13440 OBART02G13470 OBART02G13580 OBART02G13590 OBART02G13650 OBART02G13740 OBART02G13900 OBART02G14000 OBART02G14040 OBART02G14060 OBART02G14080 OBART02G14180
OBART02G14200 OBART02G14210 OBART02G14220 OBART02G14300 OBART02G14400 OBART02G14480 OBART02G14510 OBART02G14520 OBART02G14660 OBART02G14700 OBART02G14710 OBART02G14730 OBART02G14800 OBART02G14820 OBART02G14950 OBART02G14960 OBART02G15010 OBART02G15030 OBART02G15120 OBART02G15130 OBART02G15250 OBART02G15310 OBART02G15490 OBART02G15500 OBART02G15530
OBART02G15580 OBART02G15720 OBART02G15790 OBART02G15900 OBART02G15930 OBART02G16030 OBART02G16100 OBART02G16150 OBART02G16170 OBART02G16270 OBART02G16290 OBART02G16320 OBART02G16450 OBART02G16470 OBART02G16550 OBART02G16570 OBART02G16610 OBART02G16650 OBART02G16700 OBART02G16840 OBART02G16870 OBART02G16920 OBART02G16980 OBART02G17000 OBART02G17010
OBART02G17040 OBART02G17070 OBART02G17140 OBART02G17190 OBART02G17220 OBART02G17260 OBART02G17320 OBART02G17330 OBART02G17360 OBART02G17370 OBART02G17380 OBART02G17390 OBART02G17450 OBART02G17550 OBART02G17630 OBART02G17640 OBART02G17660 OBART02G17670 OBART02G17680 OBART02G17740 OBART02G17820 OBART02G17830 OBART02G17930 OBART02G17960 OBART02G17970
OBART02G18050 OBART02G18100 OBART02G18140 OBART02G18160 OBART02G18210 OBART02G18250 OBART02G18380 OBART02G18420 OBART02G18430 OBART02G18470 OBART02G18650 OBART02G18740 OBART02G18750 OBART02G18770 OBART02G18940 OBART02G19070 OBART02G19120 OBART02G19220 OBART02G19230 OBART02G19240 OBART02G19270 OBART02G19290 OBART02G19310 OBART02G19360 OBART02G19460
OBART02G19480 OBART02G19500 OBART02G19510 OBART02G19540 OBART02G19550 OBART02G19560 OBART02G19580 OBART02G19640 OBART02G19670 OBART02G19740 OBART02G19760 OBART02G19800 OBART02G19840 OBART02G19850 OBART02G19930 OBART02G20090 OBART02G20100 OBART02G20170 OBART02G20180 OBART02G20230 OBART02G20350 OBART02G20400 OBART02G20420 OBART02G20430 OBART02G20530
OBART02G20630 OBART02G20640 OBART02G20650 OBART02G20660 OBART02G20680 OBART02G20700 OBART02G20720 OBART02G20750 OBART02G20760 OBART02G20780 OBART02G20800 OBART02G20850 OBART02G20880 OBART02G20890 OBART02G20900 OBART02G20920 OBART02G20950 OBART02G20960 OBART02G20970 OBART02G20980 OBART02G21010 OBART02G21050 OBART02G21060 OBART02G21130 OBART02G21170
OBART02G21180 OBART02G21400 OBART02G21420 OBART02G21460 OBART02G21490 OBART02G21540 OBART02G21570 OBART02G21770 OBART02G21840 OBART02G21880 OBART02G21900 OBART02G21930 OBART02G22020 OBART02G22070 OBART02G22080 OBART02G22130 OBART02G22160 OBART02G22320 OBART02G22420 OBART02G22490 OBART02G22520 OBART02G22540 OBART02G22670 OBART02G22680 OBART02G22700
OBART02G22720 OBART02G22760 OBART02G22780 OBART02G22820 OBART02G22980 OBART02G23000 OBART02G23030 OBART02G23040 OBART02G23100 OBART02G23110 OBART02G23140 OBART02G23190 OBART02G23200 OBART02G23240 OBART02G23370 OBART02G23440 OBART02G23590 OBART02G23690 OBART02G23710 OBART02G23820 OBART02G23830 OBART02G23850 OBART02G23890 OBART02G23900 OBART02G23910
OBART02G23940 OBART02G24020 OBART02G24040 OBART02G24090 OBART02G24140 OBART02G24160 OBART02G24180 OBART02G24190 OBART02G24200 OBART02G24230 OBART02G24240 OBART02G24260 OBART02G24270 OBART02G24340 OBART02G24350 OBART02G24360 OBART02G24400 OBART02G24410 OBART02G24500 OBART02G24580 OBART02G24650 OBART02G24660 OBART02G24890 OBART02G24910 OBART02G24970
OBART02G25040 OBART02G25060 OBART02G25070 OBART02G25110 OBART02G25120 OBART02G25140 OBART02G25150 OBART02G25160 OBART02G25200 OBART02G25220 OBART02G25270 OBART02G25330 OBART02G25390 OBART02G25710 OBART02G25730 OBART02G25740 OBART02G25750 OBART02G25760 OBART02G25790 OBART02G25870 OBART02G25880 OBART02G25930 OBART02G25960 OBART02G25990 OBART02G26000
OBART02G26050 OBART02G26060 OBART02G26100 OBART02G26120 OBART02G26150 OBART02G26210 OBART02G26220 OBART02G26270 OBART02G26440 OBART02G26460 OBART02G26480 OBART02G26500 OBART02G26530 OBART02G26550 OBART02G26620 OBART02G26630 OBART02G26660 OBART02G26690 OBART02G26780 OBART02G27010 OBART02G27020 OBART02G27120 OBART02G27170 OBART02G27270 OBART02G27300
OBART02G27330 OBART02G27400 OBART02G27410 OBART02G27480 OBART02G27580 OBART02G27620 OBART02G27790 OBART02G27840 OBART02G27880 OBART02G27900 OBART02G27910 OBART02G27940 OBART02G27970 OBART02G28050 OBART02G28080 OBART02G28090 OBART02G28120 OBART02G28190 OBART02G28270 OBART02G28300 OBART02G28310 OBART02G28330 OBART02G28340 OBART02G28460 OBART02G28470
OBART02G28510 OBART02G28570 OBART02G28670 OBART02G28720 OBART02G28730 OBART02G28750 OBART02G28780 OBART02G28840 OBART02G28850 OBART02G28910 OBART02G28950 OBART02G29000 OBART02G29250 OBART02G29270 OBART02G29450 OBART02G29680 OBART02G29700 OBART02G29740 OBART02G29750 OBART02G29840 OBART02G29850 OBART02G29870 OBART02G29890 OBART02G29940 OBART02G30010
OBART02G30050 OBART02G30190 OBART02G30200 OBART02G30260 OBART02G30290 OBART02G30300 OBART02G30310 OBART02G30320 OBART02G30330 OBART02G30390 OBART02G30430 OBART02G30480 OBART02G30520 OBART02G30550 OBART02G30570 OBART02G30580 OBART02G30600 OBART02G30650 OBART02G30690 OBART02G30720 OBART02G30850 OBART02G30880 OBART02G30920 OBART02G30950 OBART02G31010
OBART02G31040 OBART02G31070 OBART02G31080 OBART02G31160 OBART02G31220 OBART02G31250 OBART02G31270 OBART02G31350 OBART02G31360 OBART02G31460 OBART02G31500 OBART02G31580 OBART02G31670 OBART02G31720 OBART02G31730 OBART02G31750 OBART02G31830 OBART02G31840 OBART02G31870 OBART02G31890 OBART02G31950 OBART02G32010 OBART02G32060 OBART02G32180 OBART02G32210
OBART02G32240 OBART02G32280 OBART02G32370 OBART02G32380 OBART02G32400 OBART02G32430 OBART02G32630 OBART02G32870 OBART02G32890 OBART02G32930 OBART02G32940 OBART02G32950 OBART02G32960 OBART02G32990 OBART02G33060 OBART02G33180 OBART02G33240 OBART02G33250 OBART02G33260 OBART02G33270 OBART02G33300 OBART02G33310 OBART02G33350 OBART02G33420 OBART02G33440
OBART02G33470 OBART02G33540 OBART02G33740 OBART02G33820 OBART02G33840 OBART02G33860 OBART02G33900 OBART02G33930 OBART02G33950 OBART02G33960 OBART02G34080 OBART02G34090 OBART02G34270 OBART02G34280 OBART02G34290 OBART02G34340 OBART02G34420 OBART02G34480 OBART02G34490 OBART02G34510 OBART02G34550 OBART02G34590 OBART02G34610 OBART02G34700 OBART02G34710
OBART02G34840 OBART02G34860 OBART02G34900 OBART02G34960 OBART02G34980 OBART02G35000 OBART02G35060 OBART02G35110 OBART02G35140 OBART02G35150 OBART02G35180 OBART02G35220 OBART02G35230 OBART02G35240 OBART02G35250 OBART02G35290 OBART02G35310 OBART02G35370 OBART02G35380 OBART02G35390 OBART02G35410 OBART02G35430 OBART02G35490 OBART02G35520 OBART02G35650
OBART02G35670 OBART02G35680 OBART02G35700 OBART02G35720 OBART02G35760 OBART02G35840 OBART02G35870 OBART02G35910 OBART02G35960 OBART02G35980 OBART02G36010 OBART02G36020 OBART02G36060 OBART02G36090 OBART02G36170 OBART02G36240 OBART02G36290 OBART02G36320 OBART02G36370 OBART02G36450 OBART02G36490 OBART02G36500 OBART02G36510 OBART02G36540 OBART02G36560
OBART02G36690 OBART02G36770 OBART02G37050 OBART02G37070 OBART02G37080 OBART02G37090 OBART02G37100 OBART02G37110 OBART02G37120 OBART02G37150 OBART02G37170 OBART02G37200 OBART02G37210 OBART02G37220 OBART02G37270 OBART02G37320 OBART02G37340 OBART02G37350 OBART02G37410 OBART02G37420 OBART02G37510 OBART02G37550 OBART02G37590 OBART02G37640 OBART02G37650
